Pathway: O-Antigen repeat unit biosynthesis - Actinomyces viscosus
KEGG pathway avc00542
Organism: Actinomyces viscosus (Prokaryotes > Bacteria > Actinomycetota > Actinomyces)
Genes are placed on KEGG's reference pathway by orthology. The organism may not use every step.
Class: Metabolism > Glycan biosynthesis and metabolism

[Genes]
- wecA (NCTC10951_00125): Undecaprenyl-phosphate alpha-N-acetylglucosaminyl 1-phosphate transferase [K02851; EC 2.7.8.33, 2.7.8.35]
- mraY_1 (NCTC10951_00267): Phospho-N-acetylmuramoyl-pentapeptide-transferase [K02851; EC 2.7.8.33, 2.7.8.35]
